Fatty acid beta-oxidation in Microbacterium azadirachtae

Class: Lipid metabolism. Proteins placed by automatic annotation (unreviewed entries).

Member: 3-hydroxyacyl-CoA dehydrogenase (EC 1.1.1.35). Genes: fadB (RL72_03270, A0A0F0KD27), fadB_2 (RS86_02934, A0A0F0LG43)
  a (3S)-3-hydroxyacyl-CoA + NAD(+) = a 3-oxoacyl-CoA + NADH + H(+) [RHEA:22432]
